Organism: Setaria italica
Source: MapMan bin assignment (PLAZA 5.0)

Genes assigned to this bin (1):
- Seita.1G287400

MapMan bin: RNA processing > organelle machinery > pre-mRNA splicing > plastidial RNA splicing > splicing factor (OTP51)
Identifier: 16.11.4.1.4
Parent bin: RNA processing > organelle machinery > pre-mRNA splicing > plastidial RNA splicing
